# Bordetella genomosp. 6 AU22978

Carbohydrate-active enzymes of this genome, by CAZy family (locus or protein name [GenBank protein]).
Taxonomy ID: 463024
Lineage: cellular organisms; Bacteria; Pseudomonadati; Pseudomonadota; Betaproteobacteria; Burkholderiales; Alcaligenaceae; Bordetella
Glycoside Hydrolases (GH) in 21 proteins; GlycosylTransferases (GT) in 45 proteins; Carbohydrate Esterases (CE) in 4 proteins; Carbohydrate-Binding Modules (CBM) in 7 proteins

GH3
  CAL11_07685 [ARP76035.1]
GH13
  CAL11_10095 [ARP76470.1]
  CAL11_10120 [ARP76475.1]
  CAL11_10125 [ARP76476.1]
GH23
  CAL11_17375 [ARP77793.1]
  CAL11_23165 [ARP79347.1]
GH23+CBM50+CBM50
  CAL11_03525 [ARP75269.1]
GH31
  CAL11_04115 [ARP75374.1]
GH73
  CAL11_11610 [ARP76742.1]
GH77
  CAL11_10100 [ARP76471.1]
GH102
  CAL11_01850 [ARP74950.1]
GH103
  CAL11_06845 [ARP75881.1]
  CAL11_07075 [ARP75923.1]
GHnc
  CAL11_15185 [ARP77399.1]
  CAL11_02405 [ARP75055.1]
  CAL11_11275 [ARP76678.1]
GT1
  CAL11_21750 [ARP78592.1]
GT2
  CAL11_15580 [ARP77468.1]
  CAL11_09765 [ARP76409.1]
  CAL11_03590 [ARP75280.1]
  CAL11_04760 [ARP75490.1]
  CAL11_05435 [ARP75614.1]
  CAL11_07385 [ARP75984.1]
  CAL11_10265 [ARP76501.1]
  CAL11_10230 [ARP76495.1]
GT4
  CAL11_23110 [ARP78839.1]
  CAL11_09785 (TviE) [ARP76413.1]
  CAL11_23745 [ARP78955.1]
  CAL11_00895 [ARP74770.1]
  CAL11_19955 [ARP78261.1]
  CAL11_07375 [ARP75982.1]
  CAL11_07405 [ARP75988.1]
  CAL11_19950 [ARP78260.1]
  CAL11_19965 [ARP78263.1]
  CAL11_10205 [ARP76490.1]
  CAL11_10240 [ARP76497.1]
  CAL11_23510 [ARP78911.1]
  CAL11_23210 [ARP78856.1]
  CAL11_23430 [ARP78897.1]
  CAL11_19945 [ARP78259.1]
  CAL11_07390 [ARP75985.1]
  CAL11_23465 [ARP79352.1]
  CAL11_23445 [ARP78900.1]
GT5
  CAL11_10130 [ARP76477.1]
GT9
  CAL11_10220 [ARP76493.1]
  CAL11_10235 [ARP76496.1]
  CAL11_23405 [ARP78892.1]
  CAL11_07420 [ARP75991.1]
GT19
  CAL11_11365 [ARP76696.1]
GT28
  CAL11_03985 [ARP75349.1]
GT30
  CAL11_23400 [ARP78891.1]
GT51
  CAL11_02980 [ARP75165.1]
  CAL11_08965 [ARP76264.1]
  CAL11_14260 [ARP77231.1]
  CAL11_23825 [ARP78970.1]
GT104
  CAL11_15215 [ARP77405.1]
GT107+GT107
  CAL11_09810 [ARP76418.1]
GT119
  CAL11_03980 [ARP75348.1]
  CAL11_02340 [ARP75042.1]
GT121
  CAL11_05275 [ARP75586.1]
GTnc
  CAL11_23470 [ARP78904.1]
CE4
  CAL11_20880 [ARP78435.1]
CE4+GH153
  CAL11_15575 [ARP77467.1]
  CAL11_05430 (PgaB) [ARP75613.1]
CE11
  CAL11_04015 [ARP75355.1]
CBM48+GH13
  CAL11_10110 [ARP76473.1]
  CAL11_10115 [ARP76474.1]
  CAL11_10105 [ARP76472.1]
CBM50
  CAL11_09335 [ARP76334.1]
  CAL11_17785 [ARP79270.1]
  CAL11_21665 [ARP78579.1]